# Cell cycle organisation > DNA replication > maturation > auxiliary factor (JHS1/DNA2)

Organism: Asparagus officinalis
Source: MapMan bin assignment (PLAZA 5.0)

Genes assigned to this bin (1):
- evm.TU.AsparagusV1_04.1747.V1.1

Identifier: 13.2.4.4
Parent bin: Cell cycle organisation > DNA replication > maturation
